MapMan bin: Lipid metabolism > glycerolipid biosynthesis > phosphatidylethanolamine > mitochondrial phosphatidylserine decarboxylation pathway > membrane juxtaposition-dependent route > MICOS complex > component Mic10
Species: Secale cereale
Database: MapMan bin assignment (PLAZA 5.0)
Identifier: 5.2.4.3.2.1.2
Parent bin: Lipid metabolism > glycerolipid biosynthesis > phosphatidylethanolamine > mitochondrial phosphatidylserine decarboxylation pathway > membrane juxtaposition-dependent route > MICOS complex

Genes assigned to this bin (2):
- GWHGASIY001595
- GWHGASIY037015
